A KEGG organism pathway
Organism: Planococcus rifietoensis (Prokaryotes > Bacteria > Bacilli > Planococcus)
Derived from the reference map by orthology, which does not show that the pathway is active here.

[Reaction sequence 1 (genes listed for only part of it)]
1) Palmitoyl-CoA => trans-Hexadec-2-enoyl-CoA. Palmitoyl-CoA + FAD <=> trans-Hexadec-2-enoyl-CoA + FADH2 (R01279, EC 1.3.8.7). Catalysed by acyl-CoA dehydrogenase: AUC31_07835, AUC31_13145.
2) trans-Hexadec-2-enoyl-CoA <=> (S)-3-Hydroxyhexadecanoyl-CoA. (S)-3-Hydroxyhexadecanoyl-CoA <=> trans-Hexadec-2-enoyl-CoA + H2O (R04738, EC 4.2.1.17). Catalysed by enoyl-CoA hydratase: AUC31_03275.
3) (S)-3-Hydroxyhexadecanoyl-CoA <=> 3-Oxopalmitoyl-CoA. (S)-3-Hydroxyhexadecanoyl-CoA + NAD+ <=> 3-Oxopalmitoyl-CoA + NADH + H+ (R04737, EC 1.1.1.35). Catalysed by 3-hydroxyacyl-CoA dehydrogenase: AUC31_04345.
4) 3-Oxopalmitoyl-CoA <=> Tetradecanoyl-CoA + Acetyl-CoA. Tetradecanoyl-CoA + Acetyl-CoA <=> CoA + 3-Oxopalmitoyl-CoA (R03991, EC 2.3.1.16). Catalysed by acetyl-CoA acyltransferase: AUC31_04340, AUC31_07845.
5) Tetradecanoyl-CoA => trans-Tetradec-2-enoyl-CoA. Tetradecanoyl-CoA + FAD <=> trans-Tetradec-2-enoyl-CoA + FADH2 (R03990, EC 1.3.8.7). Catalysed by acyl-CoA dehydrogenase: AUC31_07835, AUC31_13145.
6) trans-Tetradec-2-enoyl-CoA <=> (S)-3-Hydroxytetradecanoyl-CoA. (S)-3-Hydroxytetradecanoyl-CoA <=> trans-Tetradec-2-enoyl-CoA + H2O (R04740, EC 4.2.1.17). Catalysed by enoyl-CoA hydratase: AUC31_03275.
7) (S)-3-Hydroxytetradecanoyl-CoA <=> 3-Oxotetradecanoyl-CoA. (S)-3-Hydroxytetradecanoyl-CoA + NAD+ <=> 3-Oxotetradecanoyl-CoA + NADH (R04739, EC 1.1.1.35). Catalysed by 3-hydroxyacyl-CoA dehydrogenase: AUC31_04345.
8) 3-Oxotetradecanoyl-CoA <=> Lauroyl-CoA + Acetyl-CoA. Lauroyl-CoA + Acetyl-CoA <=> CoA + 3-Oxotetradecanoyl-CoA (R03858, EC 2.3.1.16). Catalysed by acetyl-CoA acyltransferase: AUC31_04340, AUC31_07845.
9) Lauroyl-CoA => 2-trans-Dodecenoyl-CoA. Lauroyl-CoA + FAD <=> 2-trans-Dodecenoyl-CoA + FADH2 (R03857, EC 1.3.8.7). Catalysed by acyl-CoA dehydrogenase: AUC31_07835, AUC31_13145.
10) 2-trans-Dodecenoyl-CoA <=> (S)-3-Hydroxydodecanoyl-CoA. (S)-3-Hydroxydodecanoyl-CoA <=> 2-trans-Dodecenoyl-CoA + H2O (R04170, EC 4.2.1.17). Catalysed by enoyl-CoA hydratase: AUC31_03275.
11) (S)-3-Hydroxydodecanoyl-CoA <=> 3-Oxododecanoyl-CoA. (S)-3-Hydroxydodecanoyl-CoA + NAD+ <=> 3-Oxododecanoyl-CoA + NADH + H+ (R04741, EC 1.1.1.35). Catalysed by 3-hydroxyacyl-CoA dehydrogenase: AUC31_04345.
12) 3-Oxododecanoyl-CoA <=> Decanoyl-CoA + Acetyl-CoA. Decanoyl-CoA + Acetyl-CoA <=> CoA + 3-Oxododecanoyl-CoA (R04742, EC 2.3.1.16). Catalysed by acetyl-CoA acyltransferase: AUC31_04340, AUC31_07845.
13) Decanoyl-CoA => trans-Dec-2-enoyl-CoA. Decanoyl-CoA + FAD <=> trans-Dec-2-enoyl-CoA + FADH2 (R04754, EC 1.3.8.7). Catalysed by acyl-CoA dehydrogenase: AUC31_07835, AUC31_13145.
14) trans-Dec-2-enoyl-CoA <=> (S)-Hydroxydecanoyl-CoA. (S)-Hydroxydecanoyl-CoA <=> trans-Dec-2-enoyl-CoA + H2O (R04744, EC 4.2.1.17). Catalysed by enoyl-CoA hydratase: AUC31_03275.
15) (S)-Hydroxydecanoyl-CoA <=> 3-Oxodecanoyl-CoA. (S)-Hydroxydecanoyl-CoA + NAD+ <=> 3-Oxodecanoyl-CoA + NADH + H+ (R04743, EC 1.1.1.35). Catalysed by 3-hydroxyacyl-CoA dehydrogenase: AUC31_04345.
16) 3-Oxodecanoyl-CoA <=> Octanoyl-CoA + Acetyl-CoA. Octanoyl-CoA + Acetyl-CoA <=> CoA + 3-Oxodecanoyl-CoA (R03778, EC 2.3.1.16). Catalysed by acetyl-CoA acyltransferase: AUC31_04340, AUC31_07845.
17) Octanoyl-CoA => trans-Oct-2-enoyl-CoA. Octanoyl-CoA + FAD <=> trans-Oct-2-enoyl-CoA + FADH2 (R03777, EC 1.3.8.7). Catalysed by acyl-CoA dehydrogenase: AUC31_07835, AUC31_13145.
18) trans-Oct-2-enoyl-CoA <=> (S)-3-Hydroxyoctanoyl-CoA. (S)-3-Hydroxyoctanoyl-CoA <=> trans-Oct-2-enoyl-CoA + H2O (R04746, EC 4.2.1.17). Catalysed by enoyl-CoA hydratase: AUC31_03275.
19) (S)-3-Hydroxyoctanoyl-CoA <=> 3-Oxooctanoyl-CoA. (S)-3-Hydroxyoctanoyl-CoA + NAD+ <=> 3-Oxooctanoyl-CoA + NADH + H+ (R04745, EC 1.1.1.35). Catalysed by 3-hydroxyacyl-CoA dehydrogenase: AUC31_04345.
20) 3-Oxooctanoyl-CoA <=> Hexanoyl-CoA + Acetyl-CoA. Hexanoyl-CoA + Acetyl-CoA <=> CoA + 3-Oxooctanoyl-CoA (R04747, EC 2.3.1.16). Catalysed by acetyl-CoA acyltransferase: AUC31_04340, AUC31_07845.
21) Hexanoyl-CoA => trans-Hex-2-enoyl-CoA. Hexanoyl-CoA + FAD <=> trans-Hex-2-enoyl-CoA + FADH2 (R04751, EC 1.3.8.1, 1.3.8.7). Catalysed by butyryl-CoA dehydrogenase: AUC31_13995; acyl-CoA dehydrogenase: AUC31_07835, AUC31_13145.
22) trans-Hex-2-enoyl-CoA <=> (S)-Hydroxyhexanoyl-CoA. Reaction R04749. No gene is listed for this step.
23) (S)-Hydroxyhexanoyl-CoA <=> 3-Oxohexanoyl-CoA. (S)-Hydroxyhexanoyl-CoA + NAD+ <=> 3-Oxohexanoyl-CoA + NADH + H+ (R04748, EC 1.1.1.35). Catalysed by 3-hydroxyacyl-CoA dehydrogenase: AUC31_04345.
24) 3-Oxohexanoyl-CoA <=> Butanoyl-CoA + Acetyl-CoA. Acetyl-CoA + Butanoyl-CoA <=> CoA + 3-Oxohexanoyl-CoA (R01177, EC 2.3.1.16, 2.3.1.9). Catalysed by acetyl-CoA C-acetyltransferase: AUC31_00445, AUC31_13980; acetyl-CoA acyltransferase: AUC31_04340, AUC31_07845.
25) Butanoyl-CoA => Crotonoyl-CoA. Butanoyl-CoA + FAD <=> FADH2 + Crotonoyl-CoA (R01175, EC 1.3.8.1, 1.3.8.7). Catalysed by butyryl-CoA dehydrogenase: AUC31_13995; acyl-CoA dehydrogenase: AUC31_07835, AUC31_13145.
26) Crotonoyl-CoA <=> (S)-3-Hydroxybutanoyl-CoA. (S)-3-Hydroxybutanoyl-CoA <=> Crotonoyl-CoA + H2O (R03026, EC 4.2.1.17). Catalysed by enoyl-CoA hydratase: AUC31_03275.
27) (S)-3-Hydroxybutanoyl-CoA <=> Acetoacetyl-CoA. (S)-3-Hydroxybutanoyl-CoA + NAD+ <=> Acetoacetyl-CoA + NADH + H+ (R01975, EC 1.1.1.35). Catalysed by 3-hydroxyacyl-CoA dehydrogenase: AUC31_04345.
28) Acetoacetyl-CoA <=> Acetyl-CoA. 2 Acetyl-CoA <=> CoA + Acetoacetyl-CoA (R00238, EC 2.3.1.16, 2.3.1.9). Catalysed by acetyl-CoA C-acetyltransferase: AUC31_00445, AUC31_13980; acetyl-CoA acyltransferase: AUC31_04340, AUC31_07845.

[Further reactions]
Hexadecanoic acid <=> Palmitoyl-CoA. ATP + Hexadecanoic acid + CoA <=> AMP + Palmitoyl-CoA + Diphosphate (R01280, EC 6.2.1.3). Catalysed by long-chain-fatty-acid---CoA ligase: AUC31_03285, AUC31_04640.
Primary alcohol <=> Aldehyde. Primary alcohol + NAD+ <=> Aldehyde + NADH + H+ (R00623, EC 1.1.1.1). Catalysed by S-(hydroxymethyl)glutathione dehydrogenase / alcohol dehydrogenase: AUC31_13585.
Aldehyde <=> Fatty acid. Aldehyde + NAD+ + H2O <=> Fatty acid + NADH + H+ (R00631, EC 1.2.1.3). Catalysed by aldehyde dehydrogenase (NAD+): AUC31_16535.
Fatty acid => alpha-Hydroxy fatty acid. [Reduced NADPH---hemoprotein reductase] + Fatty acid + Oxygen <=> alpha-Hydroxy fatty acid + [Oxidized NADPH---hemoprotein reductase] + H2O (R04121, EC 1.14.14.1). Catalysed by cytochrome P450 / NADPH-cytochrome P450 reductase: AUC31_06375.

Name of this pathway: Fatty acid degradation - Planococcus rifietoensis
KEGG pathway prt00071
Class: Metabolism > Lipid metabolism

[Modules complete in this genome]
beta-Oxidation, acyl-CoA synthesis (M00086)
beta-Oxidation (M00087)
